Adenosylcobalamin biosynthesis in Candidatus Xianfuyuplasma coldseepsis

Class: Cofactor biosynthesis. Proteins placed by automatic annotation (unreviewed entries).

Sub-pathway: adenosylcobalamin from cob(II)yrinate a,c-diamide
Step 2 of 7: corrinoid adenosyltransferase (EC 2.5.1.17). Genes: G4Z02_01910 (A0A7L7KQJ4)
  2 cob(II)alamin + reduced [electron-transfer flavoprotein] + 2 ATP = 2 adenosylcob(III)alamin + 2 triphosphate + oxidized [electron-transfer flavoprotein] + 3 H(+) [RHEA:28671]
  2 cob(II)yrinate a,c diamide + reduced [electron-transfer flavoprotein] + 2 ATP = 2 adenosylcob(III)yrinate a,c-diamide + 2 triphosphate + oxidized [electron-transfer flavoprotein] + 3 H(+) [RHEA:11528]
